Pathway: Phenylalanine, tyrosine and tryptophan biosynthesis - Symphalangus syndactylus (siamang)
KEGG pathway ssyn00400
Organism: Symphalangus syndactylus (siamang) (Eukaryotes > Animals > Mammals > Primates)
The steps and any description are KEGG's general ones. This genome's genes are matched to them by orthology.
Class: Metabolism > Amino acid metabolism

## Reactions
  Phenylpyruvate <=> L-Phenylalanine. L-Phenylalanine + 2-Oxoglutarate <=> Phenylpyruvate + L-Glutamate (R00694, EC 2.6.1.1, 2.6.1.5). Catalysed by tyrosine aminotransferase: TAT (129492785); aspartate aminotransferase, cytoplasmic: GOT1 (129467770), GOT1L1 (129491825); aspartate aminotransferase, mitochondrial: GOT2 (129493309).
  3-(4-Hydroxyphenyl)pyruvate <=> L-Tyrosine. L-Tyrosine + 2-Oxoglutarate <=> 3-(4-Hydroxyphenyl)pyruvate + L-Glutamate (R00734, EC 2.6.1.1, 2.6.1.5). Catalysed by tyrosine aminotransferase: TAT; aspartate aminotransferase, cytoplasmic: GOT1, GOT1L1; aspartate aminotransferase, mitochondrial: GOT2.
  L-Phenylalanine => Phenylpyruvate. L-Phenylalanine + H2O + Oxygen <=> Phenylpyruvate + Ammonia + Hydrogen peroxide (R00689, EC 1.4.3.2). Catalysed by L-amino-acid oxidase: IL4I1 (129460514).
  L-Phenylalanine => L-Tyrosine. Tetrahydrobiopterin + L-Phenylalanine + Oxygen <=> Dihydrobiopterin + L-Tyrosine + H2O (R01795, EC 1.14.16.1). Catalysed by phenylalanine-4-hydroxylase: PAH (129460063).
  L-Tyrosine => 3-(4-Hydroxyphenyl)pyruvate. L-Tyrosine + H2O + Oxygen <=> 3-(4-Hydroxyphenyl)pyruvate + Ammonia + Hydrogen peroxide (R00729, EC 1.4.3.2). Catalysed by L-amino-acid oxidase: IL4I1.
